Organism: Aurantiacibacter atlanticus. Proteins placed by automatic annotation (unreviewed entries).

Sub-pathway: 5-aminolevulinate from glycine
Step 1 of 1: 5-aminolevulinate synthase (EC 2.3.1.37). Genes: CP97_08950 (A0A0H4VJZ2)
  succinyl-CoA + glycine + H(+) = 5-aminolevulinate + CO2 + CoA [RHEA:12921]

Sub-pathway: coproporphyrinogen-III from 5-aminolevulinate
Step 1 of 4: porphobilinogen synthase (EC 4.2.1.24). Genes: CP97_02235 (A0A0H4VVP3)
  2 5-aminolevulinate = porphobilinogen + 2 H2O + H(+) [RHEA:24064]
Step 2 of 4: hydroxymethylbilane synthase (EC 2.5.1.61). Genes: hemC (CP97_06390, A0A0H4VK33)
  4 porphobilinogen + H2O = hydroxymethylbilane + 4 NH4(+) [RHEA:13185]

Sub-pathway: protoporphyrinogen-IX from coproporphyrinogen-III (AdoMet route)
Step 1 of 1: coproporphyrinogen dehydrogenase (EC 1.3.98.3). Genes: CP97_13545 (A0A0H4VIR0)
  coproporphyrinogen III + 2 S-adenosyl-L-methionine = protoporphyrinogen IX + 2 5'-deoxyadenosine + 2 L-methionine + 2 CO2 [RHEA:15425]

Sub-pathway: protoporphyrin-IX from protoporphyrinogen-IX
Step 1 of 1. Genes: CP97_02120 (A0A0H4V9A9)
  protoporphyrinogen IX + 3 A = protoporphyrin IX + 3 AH2 [RHEA:62000]

Not placed at a step:
Other members. Genes: CP97_02115 (A0A0H4VDC1)

Pathway: protoporphyrin-IX biosynthesis (porphyrin-containing compound metabolism) in Aurantiacibacter atlanticus.
